Pathway: Alanine, aspartate and glutamate metabolism - Betta splendens (Siamese fighting fish)
KEGG pathway bspl00250
Organism: Betta splendens (Siamese fighting fish) (Eukaryotes > Animals > Fishes > other Teleostei)
Derived from the reference map by orthology, which does not show that the pathway is active here.
Class: Metabolism > Amino acid metabolism

GABA (gamma-Aminobutyrate) shunt (module M00027, complete in this genome)
1) L-Glutamate => 4-Aminobutanoate. L-Glutamate <=> 4-Aminobutanoate + CO2 (R00261, EC 4.1.1.15). Catalysed by glutamate decarboxylase: gad3 (114843942), 114844581, 114846753, gad2 (114853782).
2) 4-Aminobutanoate <=> Succinate semialdehyde. 4-Aminobutanoate + 2-Oxoglutarate <=> Succinate semialdehyde + L-Glutamate (R01648, EC 2.6.1.19). Catalysed by 4-aminobutyrate aminotransferase / (S)-3-amino-2-methylpropionate transaminase: abat (114861160).
3) Succinate semialdehyde => Succinate. Succinate semialdehyde + NAD+ + H2O <=> Succinate + NADH + H+ (R00713, EC 1.2.1.24). Catalysed by succinate-semialdehyde dehydrogenase: aldh5a1 (114842836).

Further reactions
  L-Glutamate <=> Ammonia + 2-Oxoglutarate. L-Glutamate + NAD+ + H2O <=> 2-Oxoglutarate + Ammonia + NADH + H+ (R00243, EC 1.4.1.3). Catalysed by glutamate dehydrogenase (NAD(P)+): 114841995, glud1b (114845611).
  L-Glutamate <=> Ammonia + 2-Oxoglutarate. L-Glutamate + NADP+ + H2O <=> 2-Oxoglutarate + Ammonia + NADPH + H+ (R00248, EC 1.4.1.3). Catalysed by glutamate dehydrogenase (NAD(P)+): 114841995, glud1b.
  L-Glutamate => L-Glutamine. ATP + L-Glutamate + Ammonia <=> ADP + Orthophosphate + L-Glutamine (R00253, EC 6.3.1.2). Catalysed by glutamine synthetase: 114844736, glulb (114853583), 114867207.
  L-Glutamine => Ammonia + L-Glutamate. L-Glutamine + H2O <=> L-Glutamate + Ammonia (R00256, EC 3.5.1.2, 6.3.5.5). Catalysed by glutaminase: 114858574, glsa (114845778), glsb (114846803), glsl (114856807); carbamoyl-phosphate synthase / aspartate carbamoyltransferase / dihydroorotase: cad (114849631).
  Ammonia => Carbamoyl phosphate. 2 ATP + Ammonia + CO2 + H2O <=> 2 ADP + Orthophosphate + Carbamoyl phosphate (R00149, EC 6.3.4.16). Catalysed by carbamoyl-phosphate synthase (ammonia): cps1 (114847503).
  L-Glutamine => Carbamoyl phosphate. 2 ATP + L-Glutamine + HCO3- + H2O <=> 2 ADP + Orthophosphate + L-Glutamate + Carbamoyl phosphate (R00575, EC 6.3.5.5). Catalysed by carbamoyl-phosphate synthase / aspartate carbamoyltransferase / dihydroorotase: cad.
  2-Oxoglutaramate => 2-Oxoglutarate. 2-Oxoglutaramate + H2O <=> 2-Oxoglutarate + Ammonia (R00269, EC 3.5.1.3). Catalysed by omega-amidase: nit2 (114853916).
  L-Glutamine => D-Glucosamine 6-phosphate. L-Glutamine + D-Fructose 6-phosphate <=> L-Glutamate + D-Glucosamine 6-phosphate (R00768, EC 2.6.1.16). Catalysed by glutamine---fructose-6-phosphate transaminase (isomerizing): gfpt1 (114863158), gfpt2 (114864011).
  L-Glutamine => 5-Phosphoribosylamine. 5-Phosphoribosylamine + Diphosphate + L-Glutamate <=> L-Glutamine + 5-Phospho-alpha-D-ribose 1-diphosphate + H2O (R01072, EC 2.4.2.14). Catalysed by amidophosphoribosyltransferase: ppat (114853787).
  (S)-1-Pyrroline-5-carboxylate <=> L-Glutamate. (S)-1-Pyrroline-5-carboxylate + NAD+ + 2 H2O <=> L-Glutamate + NADH + H+ (R00707, EC 1.2.1.88). Catalysed by 1-pyrroline-5-carboxylate dehydrogenase: aldh4a1 (114856118).
  (S)-1-Pyrroline-5-carboxylate <=> L-Glutamate. (S)-1-Pyrroline-5-carboxylate + NADP+ + 2 H2O <=> L-Glutamate + NADPH + H+ (R00708, EC 1.2.1.88). Catalysed by 1-pyrroline-5-carboxylate dehydrogenase: aldh4a1.
  Citrate => beta-Citryl-L-glutamate. ATP + Citrate + L-Glutamate <=> ADP + Orthophosphate + beta-Citryl-L-glutamate (R10677, EC 6.3.1.17). Catalysed by beta-citrylglutamate/N-acetylaspartylglutamate synthase: rimkla (114858903).
  L-Alanine <=> Pyruvate. L-Alanine + 2-Oxoglutarate <=> Pyruvate + L-Glutamate (R00258, EC 2.6.1.2). Catalysed by alanine transaminase: gpt (114843950), 114845094, si:ch211-217a12.1 (114853914), 114854556.
  L-Alanine => Pyruvate. L-Alanine + Glyoxylate <=> Pyruvate + Glycine (R00369, EC 2.6.1.44). Catalysed by alanine-glyoxylate transaminase / (R)-3-amino-2-methylpropionate-pyruvate transaminase: agxt2 (114867407); alanine-glyoxylate transaminase / serine-glyoxylate transaminase / serine-pyruvate transaminase: agxtb (114844733), agxta (114853733).
  2-Oxosuccinamate => Oxaloacetate. 2-Oxosuccinamate + H2O <=> Oxaloacetate + Ammonia (R00348, EC 3.5.1.3). Catalysed by omega-amidase: nit2.
  L-Aspartate <=> Oxaloacetate. L-Aspartate + 2-Oxoglutarate <=> Oxaloacetate + L-Glutamate (R00355, EC 2.6.1.1). Catalysed by aspartate aminotransferase, cytoplasmic: 114841948, 114842183, got1l1 (114863161), 114861290; aspartate aminotransferase, mitochondrial: got2b (114852495).
  L-Aspartate => Oxaloacetate. L-Aspartate + H2O + Oxygen <=> Oxaloacetate + Ammonia + Hydrogen peroxide (R00357, EC 1.4.3.2). Catalysed by L-amino-acid oxidase: 114851323, il4i1 (114868580), 114851219.
  D-Aspartate => Oxaloacetate. D-Aspartate + H2O + Oxygen <=> Oxaloacetate + Ammonia + Hydrogen peroxide (R00359, EC 1.4.3.1). Catalysed by D-aspartate oxidase: ddo (114848686).
  L-Asparagine => L-Aspartate. L-Asparagine + H2O <=> L-Aspartate + Ammonia (R00485, EC 3.5.1.1). Catalysed by L-asparaginase / beta-aspartyl-peptidase: si:dkey-103j14.5 (114870575), asrgl1 (114870751).
  L-Aspartate => N-Acetyl-L-aspartate. Acetyl-CoA + L-Aspartate <=> CoA + N-Acetyl-L-aspartate (R00487, EC 2.3.1.17). Catalysed by aspartate N-acetyltransferase: aspnat (114851418).
  N-Acetyl-L-aspartate => L-Aspartate. N-Acetyl-L-aspartate + H2O <=> Acetate + L-Aspartate (R00488, EC 3.5.1.15). Catalysed by aspartoacylase: aspa (114869080).
  L-Aspartate <=> L-Asparagine. ATP + L-Aspartate + L-Glutamine + H2O <=> AMP + Diphosphate + L-Asparagine + L-Glutamate (R00578, EC 6.3.5.4). Catalysed by asparagine synthase (glutamine-hydrolysing): asns (114865915).
  L-Aspartate => N6-(1,2-Dicarboxyethyl)-AMP. GTP + IMP + L-Aspartate <=> GDP + Orthophosphate + N6-(1,2-Dicarboxyethyl)-AMP (R01135, EC 6.3.4.4). Catalysed by adenylosuccinate synthase: adss1 (114848936), adss2l (114869850), 114870593.
  N6-(1,2-Dicarboxyethyl)-AMP => Fumarate. N6-(1,2-Dicarboxyethyl)-AMP <=> Fumarate + AMP (R01083, EC 4.3.2.2). Catalysed by adenylosuccinate lyase: adsl (114860220).
  L-Aspartate => N-Carbamoyl-L-aspartate. Carbamoyl phosphate + L-Aspartate <=> Orthophosphate + N-Carbamoyl-L-aspartate (R01397, EC 2.1.3.2). Catalysed by carbamoyl-phosphate synthase / aspartate carbamoyltransferase / dihydroorotase: cad.
  L-Aspartate => N-(L-Arginino)succinate. ATP + L-Citrulline + L-Aspartate <=> AMP + Diphosphate + N-(L-Arginino)succinate (R01954, EC 6.3.4.5). Catalysed by argininosuccinate synthase: ass1 (114867205).
  N-(L-Arginino)succinate => Fumarate. N-(L-Arginino)succinate <=> Fumarate + L-Arginine (R01086, EC 4.3.2.1). Catalysed by argininosuccinate lyase: asl (114869953).
  N-Acetyl-L-aspartate => N-Acetylaspartylglutamate. ATP + N-Acetyl-L-aspartate + L-Glutamate <=> ADP + Orthophosphate + N-Acetylaspartylglutamate (R10678, EC 6.3.2.41). Catalysed by beta-citrylglutamate/N-acetylaspartylglutamate synthase: rimkla.

Compounds on the reference map, across all species
Ammonia; Pyruvate; L-Glutamate; 2-Oxoglutarate; Oxaloacetate; L-Alanine; Succinate; L-Aspartate; L-Glutamine; Fumarate; L-Asparagine; Citrate; Carbamoyl phosphate; Succinate semialdehyde; 4-Aminobutanoate; D-Glucosamine 6-phosphate; D-Aspartate; N-Carbamoyl-L-aspartate; 2-Oxoglutaramate; N-Acetyl-L-aspartate; 2-Oxosuccinamate; 5-Phosphoribosylamine; N-(L-Arginino)succinate; N6-(1,2-Dicarboxyethyl)-AMP; (S)-1-Pyrroline-5-carboxylate; N-Acetylaspartylglutamate; beta-Citryl-L-glutamate; N-Acetylaspartylglutamylglutamate

Modules complete in this genome
  GABA (gamma-Aminobutyrate) shunt (M00027)

Related pathways
  Glycolysis / Gluconeogenesis; Citrate cycle (TCA cycle); Arginine biosynthesis; Purine metabolism; Pyrimidine metabolism; Glycine, serine and threonine metabolism; Arginine and proline metabolism; Histidine metabolism; beta-Alanine metabolism; D-Amino acid metabolism; Glutathione metabolism; Amino sugar and nucleotide sugar metabolism; Pyruvate metabolism; Glyoxylate and dicarboxylate metabolism; Butanoate metabolism; Nicotinate and nicotinamide metabolism; Pantothenate and CoA biosynthesis; Porphyrin metabolism; Nitrogen metabolism
